Organism: Arabidopsis thaliana
Source: MapMan bin assignment (Mercator4 X4, Ensembl Plants 39)

Genes assigned to this bin (2):
- AT5G55670 (RNA-binding (RRM/RBD/RNP motifs) family protein)
- AT1G13190 (RNA-binding (RRM/RBD/RNP motifs) family protein)

MapMan bin: RNA processing > RNA 3'-end polyadenylation > Cleavage Factor I (CF-Im) complex > CPFS6/CFIm68 component
Identifier: 16.2.5.2
Parent bin: RNA processing > RNA 3'-end polyadenylation > Cleavage Factor I (CF-Im) complex
